FMN biosynthesis in Enterococcus hirae ATCC 9790

Class: Cofactor biosynthesis. Proteins placed by automatic annotation (unreviewed entries).

Sub-pathway: FMN from riboflavin (ATP route)
Step 1 of 1: riboflavin kinase (EC 2.7.1.26); FAD synthase (EC 2.7.7.2). Genes: EHR_10350 (I6SZL1)
  riboflavin + ATP = FMN + ADP + H(+) [RHEA:14357]
  FMN + ATP + H(+) = FAD + diphosphate [RHEA:17237]
